Vitamin B6 metabolism - Mycoavidus sp. B2-EB
KEGG pathway myco00750
Organism: Mycoavidus sp. B2-EB (Prokaryotes > Bacteria > Betaproteobacteria > Mycoavidus)
Genes are placed on KEGG's reference pathway by orthology. The organism may not use every step.
Class: Metabolism > Metabolism of cofactors and vitamins

[Pyridoxal phosphate biosynthesis, erythrose-4P => pyridoxal-P (module M00124, partly present)]
1. D-Erythrose 4-phosphate <=> 4-Phospho-D-erythronate. Reaction R01825. No gene is listed for this step.
2. 4-Phospho-D-erythronate <=> 2-Oxo-3-hydroxy-4-phosphobutanoate. Reaction R04210. No gene is listed for this step.
3. 2-Oxo-3-hydroxy-4-phosphobutanoate <=> O-Phospho-4-hydroxy-L-threonine. O-Phospho-4-hydroxy-L-threonine + 2-Oxoglutarate <=> 2-Oxo-3-hydroxy-4-phosphobutanoate + L-Glutamate (R05085, EC 2.6.1.52). Catalysed by phosphoserine aminotransferase: serC-1 (MPB2EB_1209).
4. O-Phospho-4-hydroxy-L-threonine => 2-Amino-3-oxo-4-phosphonooxybutyrate. O-Phospho-4-hydroxy-L-threonine + NAD+ <=> 2-Amino-3-oxo-4-phosphonooxybutyrate + NADH + H+ (R05681, EC 1.1.1.262). Catalysed by 4-hydroxythreonine-4-phosphate dehydrogenase: pdxA (MPB2EB_1318).
5. 2-Amino-3-oxo-4-phosphonooxybutyrate => 3-Amino-2-oxopropyl phosphate. 2-Amino-3-oxo-4-phosphonooxybutyrate <=> 3-Amino-2-oxopropyl phosphate + CO2 (R07406, EC 1.1.1.262). Catalysed by 4-hydroxythreonine-4-phosphate dehydrogenase: pdxA.
6. 3-Amino-2-oxopropyl phosphate => Pyridoxine phosphate. 3-Amino-2-oxopropyl phosphate + 1-Deoxy-D-xylulose 5-phosphate <=> Pyridoxine phosphate + Orthophosphate + 2 H2O (R05838, EC 2.6.99.2). Catalysed by pyridoxine 5-phosphate synthase: pdxJ (MPB2EB_0511).
7. Pyridoxine phosphate => Pyridoxal phosphate. Pyridoxine phosphate + Oxygen <=> Hydrogen peroxide + Pyridoxal phosphate (R00278, EC 1.4.3.5). Catalysed by pyridoxamine 5'-phosphate oxidase: pdxH (MPB2EB_0467).

[Further reactions]
  O-Phospho-4-hydroxy-L-threonine => 4-Hydroxy-L-threonine. O-Phospho-4-hydroxy-L-threonine + H2O <=> 4-Hydroxy-L-threonine + Orthophosphate (R05086, EC 4.2.3.1). Catalysed by threonine synthase: thrC (MPB2EB_1275).
  Pyridoxine <=> Pyridoxal. Pyridoxine + Oxygen <=> Pyridoxal + Hydrogen peroxide (R01711, EC 1.4.3.5). Catalysed by pyridoxamine 5'-phosphate oxidase: pdxH.
  Pyridoxamine phosphate => Pyridoxal phosphate. Pyridoxamine phosphate + H2O + Oxygen <=> Pyridoxal phosphate + Ammonia + Hydrogen peroxide (R00277, EC 1.4.3.5). Catalysed by pyridoxamine 5'-phosphate oxidase: pdxH.
  Pyridoxamine <=> Pyridoxal. Pyridoxamine + H2O + Oxygen <=> Pyridoxal + Ammonia + Hydrogen peroxide (R01710, EC 1.4.3.5). Catalysed by pyridoxamine 5'-phosphate oxidase: pdxH.
